Target: Cfap68
Organism: Mus musculus (translated from human by orthology)
Identifier: Q9D131
Protein name: Cilia- and flagella-associated protein 68

Regulation collected from pathway and interaction resources:
- Binding partners, no direction known: Setdb1 [HPRD, SPIKE; PMID 16169070]